EMBL GEMs Aquimarina latercula DSM 2041: Fatty Acid Degradation
Organism: Aquimarina latercula DSM 2041
3 reactions and 5 genes.
The model file names no subsystems; reactions are grouped by the subsystem or pathway that their identifiers have in BiGG, VMH, KEGG or MetaCyc, so a group may be only a fragment of its pathway.

reaction | equation | compartment | EC | gene rule | PMID
Acyl-CoA dehydrogenase (butanoyl-CoA) | Crotonoyl-CoA + H+ + NADH -> Butanoyl-CoA + NAD+ | cytosol | 1.3.99.2 | WP_027392075.1 or WP_027392695.1 or WP_027393789.1 | -
Acyl-CoA dehydrogenase (hexanoyl-CoA) | H+ + Trans-Hex-2-enoyl-CoA + NADH -> Hexanoyl-CoA (n-C6:0CoA) + NAD+ | cytosol | 1.3.1.44 | WP_027392695.1 or WP_027393789.1 | -
Fatty acid  CoA ligase  tetradecanoate | ATP + CoA + Tetradecanoate (n-C14:0) -> AMP + Diphosphate + Tetradecanoyl-CoA (n-C14:0CoA) | cytosol | - | WP_027391356.1 or WP_051335911.1 | -

Genes: WP_027392075.1, WP_027392695.1, WP_027393789.1, WP_027391356.1, WP_051335911.1